A KEGG organism pathway
Organism: Mucilaginibacter gossypii (Prokaryotes > Bacteria > Bacteroidota > Mucilaginibacter)
Projected from a reference pathway through KEGG orthologs, so not all of it need apply to this organism.

Reaction sequence 1
1) Acetyl-[acyl-carrier protein] + Malonyl-[acyl-carrier protein] => Acetoacetyl-[acp]. Acetyl-[acyl-carrier protein] + Malonyl-[acyl-carrier protein] <=> Acetoacetyl-[acp] + CO2 + Acyl-carrier protein (R04355, EC 2.3.1.179, 2.3.1.41). Catalysed by 3-oxoacyl-[acyl-carrier-protein] synthase I: DIU38_025980, DIU38_026010, DIU38_026030; 3-oxoacyl-[acyl-carrier-protein] synthase II: fabF (DIU38_014985), fabF (DIU38_023485).
2) Acetoacetyl-[acp] <=> (3R)-3-Hydroxybutanoyl-[acyl-carrier protein]. (3R)-3-Hydroxybutanoyl-[acyl-carrier protein] + NADP+ <=> Acetoacetyl-[acp] + NADPH + H+ (R04533, EC 1.1.1.100). Catalysed by 3-oxoacyl-[acyl-carrier protein] reductase: DIU38_007930, DIU38_023690, DIU38_023820, DIU38_023825, fabG (DIU38_025970), DIU38_026265, fabG (DIU38_032510).
3) (3R)-3-Hydroxybutanoyl-[acyl-carrier protein] <=> But-2-enoyl-[acyl-carrier protein]. (3R)-3-Hydroxybutanoyl-[acyl-carrier protein] <=> But-2-enoyl-[acyl-carrier protein] + H2O (R04428, EC 4.2.1.59). Catalysed by 3-hydroxyacyl-[acyl-carrier-protein] dehydratase: DIU38_026055; UDP-3-O-[3-hydroxymyristoyl] N-acetylglucosamine deacetylase / 3-hydroxyacyl-[acyl-carrier-protein] dehydratase: DIU38_026985.
4) But-2-enoyl-[acyl-carrier protein] <=> Butyryl-[acp]. Butyryl-[acp] + NAD+ <=> But-2-enoyl-[acyl-carrier protein] + NADH + H+ (R04429, EC 1.3.1.9). Catalysed by enoyl-[acyl-carrier protein] reductase I: DIU38_000175. Alternatively: Butyryl-[acp] + NADP+ <=> But-2-enoyl-[acyl-carrier protein] + NADPH + H+ (R04430, EC 1.3.1.10). Catalysed by enoyl-[acyl-carrier protein] reductase I: DIU38_000175.
5) Butyryl-[acp] + Malonyl-[acyl-carrier protein] => 3-Oxohexanoyl-[acp]. Butyryl-[acp] + Malonyl-[acyl-carrier protein] <=> 3-Oxohexanoyl-[acp] + CO2 + Acyl-carrier protein (R04952, EC 2.3.1.179, 2.3.1.41). Catalysed by 3-oxoacyl-[acyl-carrier-protein] synthase I: DIU38_025980, DIU38_026010, DIU38_026030; 3-oxoacyl-[acyl-carrier-protein] synthase II: fabF.
6) 3-Oxohexanoyl-[acp] <=> (3R)-3-Hydroxyhexanoyl-[acyl-carrier protein]. (3R)-3-Hydroxyhexanoyl-[acyl-carrier protein] + NADP+ <=> 3-Oxohexanoyl-[acp] + NADPH + H+ (R04953, EC 1.1.1.100). Catalysed by 3-oxoacyl-[acyl-carrier protein] reductase: DIU38_007930, DIU38_023690, DIU38_023820, DIU38_023825, fabG, DIU38_026265.
7) (3R)-3-Hydroxyhexanoyl-[acyl-carrier protein] <=> trans-Hex-2-enoyl-[acp]. (3R)-3-Hydroxyhexanoyl-[acyl-carrier protein] <=> trans-Hex-2-enoyl-[acp] + H2O (R04954, EC 4.2.1.59). Catalysed by 3-hydroxyacyl-[acyl-carrier-protein] dehydratase: DIU38_026055; UDP-3-O-[3-hydroxymyristoyl] N-acetylglucosamine deacetylase / 3-hydroxyacyl-[acyl-carrier-protein] dehydratase: DIU38_026985.
8) trans-Hex-2-enoyl-[acp] <=> Hexanoyl-[acp]. Hexanoyl-[acp] + NAD+ <=> trans-Hex-2-enoyl-[acp] + NADH + H+ (R04955, EC 1.3.1.9). Catalysed by enoyl-[acyl-carrier protein] reductase I: DIU38_000175. Alternatively: Hexanoyl-[acp] + NADP+ <=> trans-Hex-2-enoyl-[acp] + NADPH + H+ (R04956, EC 1.3.1.10). Catalysed by enoyl-[acyl-carrier protein] reductase I: DIU38_000175.
9) Hexanoyl-[acp] + Malonyl-[acyl-carrier protein] => 3-Oxooctanoyl-[acp]. Hexanoyl-[acp] + Malonyl-[acyl-carrier protein] <=> 3-Oxooctanoyl-[acp] + CO2 + Acyl-carrier protein (R04957, EC 2.3.1.179, 2.3.1.41). Catalysed by 3-oxoacyl-[acyl-carrier-protein] synthase I: DIU38_025980, DIU38_026010, DIU38_026030; 3-oxoacyl-[acyl-carrier-protein] synthase II: fabF.
10) 3-Oxooctanoyl-[acp] <=> (3R)-3-Hydroxyoctanoyl-[acyl-carrier protein]. (3R)-3-Hydroxyoctanoyl-[acyl-carrier protein] + NADP+ <=> 3-Oxooctanoyl-[acp] + NADPH + H+ (R04536, EC 1.1.1.100). Catalysed by 3-oxoacyl-[acyl-carrier protein] reductase: DIU38_007930, DIU38_023690, DIU38_023820, DIU38_023825, fabG, DIU38_026265.
11) (3R)-3-Hydroxyoctanoyl-[acyl-carrier protein] <=> trans-Oct-2-enoyl-[acp]. (3R)-3-Hydroxyoctanoyl-[acyl-carrier protein] <=> trans-Oct-2-enoyl-[acp] + H2O (R04537, EC 4.2.1.59). Catalysed by 3-hydroxyacyl-[acyl-carrier-protein] dehydratase: DIU38_026055; UDP-3-O-[3-hydroxymyristoyl] N-acetylglucosamine deacetylase / 3-hydroxyacyl-[acyl-carrier-protein] dehydratase: DIU38_026985.
12) trans-Oct-2-enoyl-[acp] <=> Octanoyl-[acp]. Octanoyl-[acp] + NAD+ <=> trans-Oct-2-enoyl-[acp] + NADH + H+ (R04958, EC 1.3.1.9). Catalysed by enoyl-[acyl-carrier protein] reductase I: DIU38_000175. Alternatively: Octanoyl-[acp] + NADP+ <=> trans-Oct-2-enoyl-[acp] + NADPH + H+ (R04959, EC 1.3.1.10). Catalysed by enoyl-[acyl-carrier protein] reductase I: DIU38_000175.
13) Octanoyl-[acp] + Malonyl-[acyl-carrier protein] => 3-Oxodecanoyl-[acp]. Octanoyl-[acp] + Malonyl-[acyl-carrier protein] <=> 3-Oxodecanoyl-[acp] + CO2 + Acyl-carrier protein (R04960, EC 2.3.1.179, 2.3.1.41). Catalysed by 3-oxoacyl-[acyl-carrier-protein] synthase I: DIU38_025980, DIU38_026010, DIU38_026030; 3-oxoacyl-[acyl-carrier-protein] synthase II: fabF.
14) 3-Oxodecanoyl-[acp] <=> (3R)-3-Hydroxydecanoyl-[acyl-carrier protein]. (3R)-3-Hydroxydecanoyl-[acyl-carrier protein] + NADP+ <=> 3-Oxodecanoyl-[acp] + NADPH (R04534, EC 1.1.1.100). Catalysed by 3-oxoacyl-[acyl-carrier protein] reductase: DIU38_007930, DIU38_023690, DIU38_023820, DIU38_023825, fabG, DIU38_026265.
15) (3R)-3-Hydroxydecanoyl-[acyl-carrier protein] <=> trans-Dec-2-enoyl-[acp]. (3R)-3-Hydroxydecanoyl-[acyl-carrier protein] <=> trans-Dec-2-enoyl-[acp] + H2O (R04535, EC 4.2.1.59). Catalysed by 3-hydroxyacyl-[acyl-carrier-protein] dehydratase: DIU38_026055; UDP-3-O-[3-hydroxymyristoyl] N-acetylglucosamine deacetylase / 3-hydroxyacyl-[acyl-carrier-protein] dehydratase: DIU38_026985.
16) trans-Dec-2-enoyl-[acp] <=> Decanoyl-[acp]. Decanoyl-[acp] + NAD+ <=> trans-Dec-2-enoyl-[acp] + NADH + H+ (R04961, EC 1.3.1.9). Catalysed by enoyl-[acyl-carrier protein] reductase I: DIU38_000175. Alternatively: Decanoyl-[acp] + NADP+ <=> trans-Dec-2-enoyl-[acp] + NADPH + H+ (R04962, EC 1.3.1.10). Catalysed by enoyl-[acyl-carrier protein] reductase I: DIU38_000175.
17) Decanoyl-[acp] + Malonyl-[acyl-carrier protein] => 3-Oxododecanoyl-[acp]. Decanoyl-[acp] + Malonyl-[acyl-carrier protein] <=> 3-Oxododecanoyl-[acp] + CO2 + Acyl-carrier protein (R04963, EC 2.3.1.179, 2.3.1.41). Catalysed by 3-oxoacyl-[acyl-carrier-protein] synthase I: DIU38_025980, DIU38_026010, DIU38_026030; 3-oxoacyl-[acyl-carrier-protein] synthase II: fabF.
18) 3-Oxododecanoyl-[acp] <=> (3R)-3-Hydroxydodecanoyl-[acyl-carrier protein]. (3R)-3-Hydroxydodecanoyl-[acyl-carrier protein] + NADP+ <=> 3-Oxododecanoyl-[acp] + NADPH + H+ (R04964, EC 1.1.1.100). Catalysed by 3-oxoacyl-[acyl-carrier protein] reductase: DIU38_007930, DIU38_023690, DIU38_023820, DIU38_023825, fabG, DIU38_026265.
19) (3R)-3-Hydroxydodecanoyl-[acyl-carrier protein] <=> trans-Dodec-2-enoyl-[acp]. (3R)-3-Hydroxydodecanoyl-[acyl-carrier protein] <=> trans-Dodec-2-enoyl-[acp] + H2O (R04965, EC 4.2.1.59). Catalysed by 3-hydroxyacyl-[acyl-carrier-protein] dehydratase: DIU38_026055; UDP-3-O-[3-hydroxymyristoyl] N-acetylglucosamine deacetylase / 3-hydroxyacyl-[acyl-carrier-protein] dehydratase: DIU38_026985.
20) trans-Dodec-2-enoyl-[acp] <=> Dodecanoyl-[acyl-carrier protein]. Dodecanoyl-[acyl-carrier protein] + NAD+ <=> trans-Dodec-2-enoyl-[acp] + NADH + H+ (R04724, EC 1.3.1.9). Catalysed by enoyl-[acyl-carrier protein] reductase I: DIU38_000175. Alternatively: Dodecanoyl-[acyl-carrier protein] + NADP+ <=> trans-Dodec-2-enoyl-[acp] + NADPH + H+ (R04725, EC 1.3.1.10). Catalysed by enoyl-[acyl-carrier protein] reductase I: DIU38_000175.
21) Dodecanoyl-[acyl-carrier protein] + Malonyl-[acyl-carrier protein] => 3-Oxotetradecanoyl-[acp]. Dodecanoyl-[acyl-carrier protein] + Malonyl-[acyl-carrier protein] <=> 3-Oxotetradecanoyl-[acp] + CO2 + Acyl-carrier protein (R04726, EC 2.3.1.179, 2.3.1.41). Catalysed by 3-oxoacyl-[acyl-carrier-protein] synthase I: DIU38_025980, DIU38_026010, DIU38_026030; 3-oxoacyl-[acyl-carrier-protein] synthase II: fabF.
22) 3-Oxotetradecanoyl-[acp] <=> (3R)-3-Hydroxytetradecanoyl-[acyl-carrier protein]. (3R)-3-Hydroxytetradecanoyl-[acyl-carrier protein] + NADP+ <=> 3-Oxotetradecanoyl-[acp] + NADPH + H+ (R04566, EC 1.1.1.100). Catalysed by 3-oxoacyl-[acyl-carrier protein] reductase: DIU38_007930, DIU38_023690, DIU38_023820, DIU38_023825, fabG, DIU38_026265.
23) (3R)-3-Hydroxytetradecanoyl-[acyl-carrier protein] <=> trans-Tetradec-2-enoyl-[acp]. (3R)-3-Hydroxytetradecanoyl-[acyl-carrier protein] <=> trans-Tetradec-2-enoyl-[acp] + H2O (R04568, EC 4.2.1.59). Catalysed by 3-hydroxyacyl-[acyl-carrier-protein] dehydratase: DIU38_026055; UDP-3-O-[3-hydroxymyristoyl] N-acetylglucosamine deacetylase / 3-hydroxyacyl-[acyl-carrier-protein] dehydratase: DIU38_026985.
24) trans-Tetradec-2-enoyl-[acp] <=> Tetradecanoyl-[acp]. Tetradecanoyl-[acp] + NAD+ <=> trans-Tetradec-2-enoyl-[acp] + NADH + H+ (R04966, EC 1.3.1.9). Catalysed by enoyl-[acyl-carrier protein] reductase I: DIU38_000175. Alternatively: Tetradecanoyl-[acp] + NADP+ <=> trans-Tetradec-2-enoyl-[acp] + NADPH + H+ (R04967, EC 1.3.1.10). Catalysed by enoyl-[acyl-carrier protein] reductase I: DIU38_000175.
25) Tetradecanoyl-[acp] + Malonyl-[acyl-carrier protein] => 3-Oxohexadecanoyl-[acp]. Tetradecanoyl-[acp] + Malonyl-[acyl-carrier protein] <=> 3-Oxohexadecanoyl-[acp] + CO2 + Acyl-carrier protein (R04968, EC 2.3.1.179, 2.3.1.41). Catalysed by 3-oxoacyl-[acyl-carrier-protein] synthase I: DIU38_025980, DIU38_026010, DIU38_026030; 3-oxoacyl-[acyl-carrier-protein] synthase II: fabF.
26) 3-Oxohexadecanoyl-[acp] <=> (3R)-3-Hydroxypalmitoyl-[acyl-carrier protein]. (3R)-3-Hydroxypalmitoyl-[acyl-carrier protein] + NADP+ <=> 3-Oxohexadecanoyl-[acp] + NADPH + H+ (R04543, EC 1.1.1.100). Catalysed by 3-oxoacyl-[acyl-carrier protein] reductase: DIU38_007930, DIU38_023690, DIU38_023820, DIU38_023825, fabG, DIU38_026265.
27) (3R)-3-Hydroxypalmitoyl-[acyl-carrier protein] <=> trans-Hexadec-2-enoyl-[acp]. (3R)-3-Hydroxypalmitoyl-[acyl-carrier protein] <=> trans-Hexadec-2-enoyl-[acp] + H2O (R04544, EC 4.2.1.59). Catalysed by 3-hydroxyacyl-[acyl-carrier-protein] dehydratase: DIU38_026055; UDP-3-O-[3-hydroxymyristoyl] N-acetylglucosamine deacetylase / 3-hydroxyacyl-[acyl-carrier-protein] dehydratase: DIU38_026985.
28) trans-Hexadec-2-enoyl-[acp] <=> Hexadecanoyl-[acp]. Hexadecanoyl-[acp] + NAD+ <=> trans-Hexadec-2-enoyl-[acp] + NADH + H+ (R04969, EC 1.3.1.9). Catalysed by enoyl-[acyl-carrier protein] reductase I: DIU38_000175. Alternatively: Hexadecanoyl-[acp] + NADP+ <=> trans-Hexadec-2-enoyl-[acp] + NADPH + H+ (R04970, EC 1.3.1.10). Catalysed by enoyl-[acyl-carrier protein] reductase I: DIU38_000175.

Reaction sequence 2 (genes listed for only part of it)
1) Acetyl-CoA <=> Malonyl-CoA. ATP + Acetyl-CoA + HCO3- <=> ADP + Orthophosphate + Malonyl-CoA (R00742, EC 6.4.1.2). Catalysed by acetyl-CoA carboxylase, biotin carboxylase subunit: accC (DIU38_007080), accC (DIU38_023415); acetyl-CoA carboxylase carboxyl transferase subunit alpha: DIU38_032190; acetyl-CoA carboxylase carboxyl transferase subunit beta: DIU38_006955; acetyl-CoA carboxylase biotin carboxyl carrier protein: accB (DIU38_023410).
2) Malonyl-CoA => Malonyl-[acyl-carrier protein]. Malonyl-CoA + Acyl-carrier protein <=> CoA + Malonyl-[acyl-carrier protein] (R01626, EC 2.3.1.39). Catalysed by [acyl-carrier-protein] S-malonyltransferase: fabD (DIU38_024770).
3) From the substrate of step 1: Acetyl-CoA => Acetyl-[acyl-carrier protein]. Reaction R01624. No gene is listed for this step.
4) Acetyl-[acyl-carrier protein] + Malonyl-[acyl-carrier protein] => Acetoacetyl-[acp]. Reaction R04355 (DIU38_025980, DIU38_026010, DIU38_026030, fabF), as in step 1 of reaction sequence 1.
* Alternative to steps 3-4: Acetyl-CoA + Malonyl-[acyl-carrier protein] => Acetoacetyl-[acp]. Acetyl-CoA + Malonyl-[acyl-carrier protein] <=> Acetoacetyl-[acp] + CoA + CO2 (R10707, EC 2.3.1.180). Catalysed by 3-oxoacyl-[acyl-carrier-protein] synthase III: DIU38_015135, DIU38_020780, DIU38_023405.

Further reactions
* Hexadecanoic acid => Palmitoyl-CoA. ATP + Hexadecanoic acid + CoA <=> AMP + Palmitoyl-CoA + Diphosphate (R01280, EC 6.2.1.3). Catalysed by long-chain-fatty-acid---CoA ligase: DIU38_013320, DIU38_015385.
* Acyl-[acyl-carrier protein] + Malonyl-[acyl-carrier protein] => 3-Oxoacyl-[acyl-carrier protein]. Acyl-[acyl-carrier protein] + Malonyl-[acyl-carrier protein] <=> 3-Oxoacyl-[acyl-carrier protein] + CO2 + Acyl-carrier protein (R02768, EC 2.3.1.179, 2.3.1.41). Catalysed by 3-oxoacyl-[acyl-carrier-protein] synthase I: DIU38_025980, DIU38_026010, DIU38_026030; 3-oxoacyl-[acyl-carrier-protein] synthase II: fabF.
* 3-Oxoacyl-[acyl-carrier protein] <=> (3R)-3-Hydroxyacyl-[acyl-carrier protein]. (3R)-3-Hydroxyacyl-[acyl-carrier protein] + NADP+ <=> 3-Oxoacyl-[acyl-carrier protein] + NADPH + H+ (R02767, EC 1.1.1.100). Catalysed by 3-oxoacyl-[acyl-carrier protein] reductase: DIU38_007930, DIU38_023690, DIU38_023820, DIU38_023825, fabG, DIU38_026265.
* (3R)-3-Hydroxyacyl-[acyl-carrier protein] <=> trans-2,3-Dehydroacyl-[acyl-carrier protein]. (3R)-3-Hydroxyacyl-[acyl-carrier protein] <=> trans-2,3-Dehydroacyl-[acyl-carrier protein] + H2O (R10208, EC 4.2.1.59). Catalysed by 3-hydroxyacyl-[acyl-carrier-protein] dehydratase: DIU38_026055; UDP-3-O-[3-hydroxymyristoyl] N-acetylglucosamine deacetylase / 3-hydroxyacyl-[acyl-carrier-protein] dehydratase: DIU38_026985.
* trans-2,3-Dehydroacyl-[acyl-carrier protein] <=> Acyl-[acyl-carrier protein]. Acyl-[acyl-carrier protein] + NAD+ <=> trans-2,3-Dehydroacyl-[acyl-carrier protein] + NADH + H+ (R01403, EC 1.3.1.9). Catalysed by enoyl-[acyl-carrier protein] reductase I: DIU38_000175.
* trans-2,3-Dehydroacyl-[acyl-carrier protein] <=> Acyl-[acyl-carrier protein]. Acyl-[acyl-carrier protein] + NADP+ <=> trans-2,3-Dehydroacyl-[acyl-carrier protein] + NADPH + H+ (R01404, EC 1.3.1.10). Catalysed by enoyl-[acyl-carrier protein] reductase I: DIU38_000175.
* Hexadecanoyl-[acp] + Malonyl-[acyl-carrier protein] => 3-Oxostearoyl-[acp]. Hexadecanoyl-[acp] + Malonyl-[acyl-carrier protein] <=> 3-Oxostearoyl-[acp] + Acyl-carrier protein + CO2 (R07762, EC 2.3.1.179, 2.3.1.41). Catalysed by 3-oxoacyl-[acyl-carrier-protein] synthase I: DIU38_025980, DIU38_026010, DIU38_026030; 3-oxoacyl-[acyl-carrier-protein] synthase II: fabF.
* 3-Oxostearoyl-[acp] <=> (3R)-3-Hydroxyoctadecanoyl-[acyl-carrier protein]. 3-Oxostearoyl-[acp] + NADPH + H+ <=> (3R)-3-Hydroxyoctadecanoyl-[acyl-carrier protein] + NADP+ (R07763, EC 1.1.1.100). Catalysed by 3-oxoacyl-[acyl-carrier protein] reductase: DIU38_007930, DIU38_023690, DIU38_023820, DIU38_023825, fabG, DIU38_026265.
* (3R)-3-Hydroxyoctadecanoyl-[acyl-carrier protein] <=> (2E)-Octadecenoyl-[acp]. (3R)-3-Hydroxyoctadecanoyl-[acyl-carrier protein] <=> (2E)-Octadecenoyl-[acp] + H2O (R07764, EC 2.3.1.-, 4.2.1.-). Catalysed by 3-hydroxyacyl-[acyl-carrier-protein] dehydratase: DIU38_026055.
* (2E)-Octadecenoyl-[acp] <=> Octadecanoyl-[acyl-carrier protein]. (2E)-Octadecenoyl-[acp] + NADH + H+ <=> Octadecanoyl-[acyl-carrier protein] + NAD+ (R07765, EC 1.3.1.9). Catalysed by enoyl-[acyl-carrier protein] reductase I: DIU38_000175.
* Octadecanoyl-[acyl-carrier protein] => Oleoyl-[acyl-carrier protein]. Octadecanoyl-[acyl-carrier protein] + 2 Reduced ferredoxin + Oxygen + 2 H+ <=> Oleoyl-[acyl-carrier protein] + 2 Oxidized ferredoxin + 2 H2O (R03370, EC 1.14.19.2). Catalysed by acyl-[acyl-carrier protein] desaturase: DIU38_020210.
* Hexadecanoyl-[acp] => Hexadecenoyl-[acyl-carrier protein]. Hexadecanoyl-[acp] + 2 Reduced ferredoxin + Oxygen + 2 H+ <=> Hexadecenoyl-[acyl-carrier protein] + 2 Oxidized ferredoxin + 2 H2O (R08161, EC 1.14.19.2). Catalysed by acyl-[acyl-carrier protein] desaturase: DIU38_020210.
* Long-chain fatty acid => Long-chain acyl-CoA. ATP + Long-chain fatty acid + CoA <=> AMP + Diphosphate + Long-chain acyl-CoA (R00390, EC 6.2.1.3). Catalysed by long-chain-fatty-acid---CoA ligase: DIU38_013320, DIU38_015385.

Other genes on the map
* DIU38_023480: acyl carrier protein [K02078]
* DIU38_025985: acyl carrier protein [K02078]
* DIU38_026025: acyl carrier protein [K02078]

This pathway is Fatty acid biosynthesis - Mucilaginibacter gossypii.
KEGG pathway mgos00061
Class: Metabolism > Lipid metabolism

Modules complete in this genome
* beta-Oxidation, acyl-CoA synthesis (M00086)
* Fatty acid biosynthesis, initiation (M00082)
* Fatty acid biosynthesis, elongation (M00083)
